MapMan bin: Enzyme classification > EC_1 oxidoreductases > EC_1.2 oxidoreductase acting on aldehyde or oxo group of donor
Species: Asparagus officinalis
Database: MapMan bin assignment (PLAZA 5.0)
Identifier: 50.1.2
Parent bin: Enzyme classification > EC_1 oxidoreductases

Genes assigned to this bin (13):
- evm.TU.AsparagusV1_02.663.V1.1
- evm.TU.AsparagusV1_02.988.V1.1
- evm.TU.AsparagusV1_04.3379.V1.1
- evm.TU.AsparagusV1_04.3411.V1.1
- evm.TU.AsparagusV1_04.512.V1.1
- evm.TU.AsparagusV1_06.124.V1.1
- evm.TU.AsparagusV1_08.2443.V1.1
- evm.TU.AsparagusV1_08.574.V1.1
- evm.TU.AsparagusV1_08.607.V1.1
- evm.TU.AsparagusV1_09.1576.V1.1
- evm.TU.AsparagusV1_09.218.V1.1
- evm.TU.AsparagusV1_09.671.V1.1
- evm.TU.AsparagusV1_10.1740.V1.1
